A KEGG organism pathway
Organism: Caenorhabditis remanei (nematode) (Eukaryotes > Animals > other Ecdysozoa > Nematodes)
Genes are placed on KEGG's reference pathway by orthology. The organism may not use every step.

Reaction sequence 1 (genes listed for only part of it):
1) L-Histidine => Urocanate. L-Histidine <=> Urocanate + Ammonia (R01168, EC 4.3.1.3). Catalysed by histidine ammonia-lyase: GCK72_023663.
2) Urocanate => 4-Imidazolone-5-propanoate. 4-Imidazolone-5-propanoate <=> Urocanate + H2O (R02914, EC 4.2.1.49). Catalysed by urocanate hydratase: GCK72_012340, GCK72_012377, GCK72_012378, GCK72_012420.
3) 4-Imidazolone-5-propanoate => N-Formimino-L-glutamate. 4-Imidazolone-5-propanoate + H2O <=> N-Formimino-L-glutamate (R02288, EC 3.5.2.7). Catalysed by imidazolonepropionase: GCK72_010769.
4) N-Formimino-L-glutamate => N-Formyl-L-glutamate. Reaction R02286. No gene is listed for this step.
5) N-Formyl-L-glutamate => L-Glutamate. Reaction R00525. No gene is listed for this step.

Further reactions:
  Imidazole-4-acetaldehyde => Imidazole-4-acetate. Imidazole-4-acetaldehyde + NAD+ + H2O <=> Imidazole-4-acetate + NADH + H+ (R04065, EC 1.2.1.3). Catalysed by aldehyde dehydrogenase (NAD+): GCK72_008304, GCK72_017922; aldehyde dehydrogenase family 9 member A1: GCK72_011875, GCK72_009036; aldehyde dehydrogenase family 7 member A1: GCK72_010639.
  Carnosine => beta-Alanyl-N(pi)-methyl-L-histidine. S-Adenosyl-L-methionine + Carnosine <=> S-Adenosyl-L-homocysteine + beta-Alanyl-N(pi)-methyl-L-histidine (R02144, EC 2.1.1.22). Catalysed by carnosine N-methyltransferase: GCK72_005786.

Name of this pathway: Histidine metabolism - Caenorhabditis remanei (nematode)
KEGG pathway crq00340
Class: Metabolism > Amino acid metabolism
